Pathway: Porphyrin metabolism - Alteromonas mediterranea U8
KEGG pathway amao00860
Organism: Alteromonas mediterranea U8 (Prokaryotes > Bacteria > other Gammaproteobacteria > Alteromonas)
The steps and any description are KEGG's general ones. This genome's genes are matched to them by orthology.
Class: Metabolism > Metabolism of cofactors and vitamins

## Heme biosynthesis, plants and bacteria, glutamate => heme (module M00121, complete in this genome)
Step 1: L-Glutamate => L-Glutamyl-tRNA(Glu). tRNA(Glu) + L-Glutamate + ATP <=> L-Glutamyl-tRNA(Glu) + Diphosphate + AMP (R05578, EC 6.1.1.17). Catalysed by glutamyl-tRNA synthetase: gltX (I634_06900).
Step 2: L-Glutamyl-tRNA(Glu) => (S)-4-Amino-5-oxopentanoate. L-Glutamyl-tRNA(Glu) + NADPH + H+ <=> (S)-4-Amino-5-oxopentanoate + tRNA(Glu) + NADP+ (R04109, EC 1.2.1.70). Catalysed by glutamyl-tRNA reductase: I634_07355.
Step 3: (S)-4-Amino-5-oxopentanoate => 5-Aminolevulinate. 5-Aminolevulinate <=> (S)-4-Amino-5-oxopentanoate (R02272, EC 5.4.3.8). Catalysed by glutamate-1-semialdehyde 2,1-aminomutase: I634_02395.
Step 4: 5-Aminolevulinate => Porphobilinogen. 2 5-Aminolevulinate <=> Porphobilinogen + 2 H2O (R00036, EC 4.2.1.24). Catalysed by porphobilinogen synthase: I634_02785.
Step 5: Porphobilinogen => Hydroxymethylbilane. 4 Porphobilinogen + H2O <=> Hydroxymethylbilane + 4 Ammonia (R00084, EC 2.5.1.61). Catalysed by hydroxymethylbilane synthase: hemC (I634_00645).
Step 6: Hydroxymethylbilane => Uroporphyrinogen III. Hydroxymethylbilane <=> Uroporphyrinogen III + H2O (R03165, EC 4.2.1.75). Catalysed by uroporphyrinogen-III synthase: I634_00640.
Step 7: Uroporphyrinogen III => Coproporphyrinogen III. Uroporphyrinogen III <=> Coproporphyrinogen III + 4 CO2 (R03197, EC 4.1.1.37). Catalysed by uroporphyrinogen decarboxylase: hemE (I634_17905).
Step 8: Coproporphyrinogen III => Protoporphyrinogen IX. Coproporphyrinogen III + Oxygen <=> Protoporphyrinogen IX + 2 CO2 + 2 H2O (R03220, EC 1.3.3.3). Catalysed by coproporphyrinogen III oxidase: I634_00130. Alternatively: Coproporphyrinogen III + 2 S-Adenosyl-L-methionine <=> Protoporphyrinogen IX + 2 CO2 + 2 L-Methionine + 2 5'-Deoxyadenosine (R06895, EC 1.3.98.3). Catalysed by oxygen-independent coproporphyrinogen III oxidase: I634_11345.
Step 9: Protoporphyrinogen IX => Protoporphyrin. Protoporphyrinogen IX + 3 Acceptor <=> Protoporphyrin + 3 Reduced acceptor (R12605, EC 1.3.99.-). Catalysed by protoporphyrinogen IX oxidase: I634_15400.
Step 10: Protoporphyrin => Heme. Protoporphyrin + Fe2+ <=> Heme + 2 H+ (R00310, EC 4.98.1.1). Catalysed by protoporphyrin/coproporphyrin ferrochelatase: I634_17840.

## Siroheme biosynthesis, glutamyl-tRNA => siroheme (module M00846, complete in this genome)
Step 1: L-Glutamyl-tRNA(Glu) => (S)-4-Amino-5-oxopentanoate. Reaction R04109 (I634_07355), as in step 2 of module M00121.
Step 2: (S)-4-Amino-5-oxopentanoate => 5-Aminolevulinate. Reaction R02272 (I634_02395), as in step 3 of module M00121.
Step 3: 5-Aminolevulinate => Porphobilinogen. Reaction R00036 (I634_02785), as in step 4 of module M00121.
Step 4: Porphobilinogen => Hydroxymethylbilane. Reaction R00084 (hemC), as in step 5 of module M00121.
Step 5: Hydroxymethylbilane => Uroporphyrinogen III. Reaction R03165 (I634_00640), as in step 6 of module M00121.
Step 6: Uroporphyrinogen III => Precorrin 2. 2 S-Adenosyl-L-methionine + Uroporphyrinogen III <=> 2 S-Adenosyl-L-homocysteine + Precorrin 2 (R03194, EC 2.1.1.107). Catalysed by uroporphyrin-III C-methyltransferase / precorrin-2 dehydrogenase / sirohydrochlorin ferrochelatase: I634_03350; uroporphyrin-III C-methyltransferase: I634_03540; uroporphyrin-III C-methyltransferase: I634_00635.
Step 7: Precorrin 2 => Sirohydrochlorin. Precorrin 2 + NAD+ <=> Sirohydrochlorin + NADH + H+ (R03947, EC 1.3.1.76). Catalysed by uroporphyrin-III C-methyltransferase / precorrin-2 dehydrogenase / sirohydrochlorin ferrochelatase: I634_03350.
Step 8: Sirohydrochlorin => Siroheme. Siroheme + 2 H+ <=> Fe2+ + Sirohydrochlorin (R02864, EC 4.99.1.4). Catalysed by uroporphyrin-III C-methyltransferase / precorrin-2 dehydrogenase / sirohydrochlorin ferrochelatase: I634_03350.

## Further reactions
  Hydrogenobyrinate a,c diamide => Cob(II)yrinate a,c diamide. Hydrogenobyrinate a,c diamide + Cobalt ion + ATP + H2O <=> Cob(II)yrinate a,c diamide + Orthophosphate + ADP + H+ (R05227, EC 6.6.1.2). Catalysed by cobaltochelatase CobS: I634_14275.
  Cob(II)yrinate a,c diamide => Adenosyl cobyrinate a,c diamide. 2 ATP + 2 Cob(II)yrinate a,c diamide + [Reduced NADPH---hemoprotein reductase] <=> 2 Triphosphate + 2 Adenosyl cobyrinate a,c diamide + [Oxidized NADPH---hemoprotein reductase] (R12184, EC 2.5.1.17). Catalysed by cob(I)alamin adenosyltransferase: I634_07985.
  Adenosyl cobyrinate hexaamide => Adenosyl cobinamide. ATP + Adenosyl cobyrinate hexaamide + (R)-1-Aminopropan-2-ol <=> ADP + Orthophosphate + Adenosyl cobinamide (R07302, EC 6.3.1.10). Catalysed by adenosylcobinamide-phosphate synthase: I634_15265.
  Adenosyl cobyrinate hexaamide => Adenosyl cobinamide phosphate. Adenosyl cobyrinate hexaamide + D-1-Aminopropan-2-ol O-phosphate + ATP <=> Adenosyl cobinamide phosphate + ADP + Orthophosphate (R06529, EC 6.3.1.10). Catalysed by adenosylcobinamide-phosphate synthase: I634_15265.
  Coproporphyrin III => Fe-coproporphyrin III. Fe-coproporphyrin III + 2 H+ <=> Coproporphyrin III + Fe2+ (R11329, EC 4.99.1.9). Catalysed by protoporphyrin/coproporphyrin ferrochelatase: I634_17840.
  Cob(I)yrinate a,c diamide => Adenosyl cobyrinate a,c diamide. Cob(I)yrinate a,c diamide + ATP <=> Adenosyl cobyrinate a,c diamide + Triphosphate (R05220, EC 2.5.1.17). Catalysed by cob(I)alamin adenosyltransferase: I634_07985.
  Uroporphyrinogen I => Coproporphyrinogen I. Uroporphyrinogen I <=> Coproporphyrinogen I + 4 CO2 (R04972, EC 4.1.1.37). Catalysed by uroporphyrinogen decarboxylase: hemE.
  Fe2+ => Fe3+. Oxygen + 4 Fe2+ + 4 H+ <=> 4 Fe3+ + 2 H2O (R00078, EC 1.16.3.1). Catalysed by bacterioferritin: I634_10305, I634_10310.
  Heme => Heme O. Heme + H2O + trans,trans-Farnesyl diphosphate <=> Heme O + Diphosphate (R07411, EC 2.5.1.141). Catalysed by heme o synthase: I634_18385, I634_18875.
  Heme O => Heme A. Heme O + H2O + 2 Acceptor <=> Heme A + 2 Reduced acceptor (R07412, EC 1.17.99.9). Catalysed by heme a synthase: I634_18880.
  Heme => Biliverdin-IX-delta + Fe2+. Heme + 3 Reduced acceptor + 3 Oxygen <=> Biliverdin-IX-delta + CO + Fe2+ + 3 Acceptor + 3 H2O (R11816, EC 1.14.99.58). Catalysed by heme oxygenase (biliverdin-IX-beta and delta-forming): I634_15690.
  Heme => Biliverdin-IX-beta + Fe2+. Heme + 3 Reduced acceptor + 3 Oxygen <=> Biliverdin-IX-beta + CO + Fe2+ + 3 Acceptor + 3 H2O (R11817, EC 1.14.99.58). Catalysed by heme oxygenase (biliverdin-IX-beta and delta-forming): I634_15690.
  Cob(I)alamin => Cobamide coenzyme. ATP + Cob(I)alamin <=> Triphosphate + Cobamide coenzyme (R01492, EC 2.5.1.17). Catalysed by cob(I)alamin adenosyltransferase: I634_07985.
  Cobinamide => Adenosyl cobinamide. ATP + Cobinamide <=> Triphosphate + Adenosyl cobinamide (R07268, EC 2.5.1.17). Catalysed by cob(I)alamin adenosyltransferase: I634_07985.

## Modules complete in this genome
  Heme biosynthesis, plants and bacteria, glutamate => heme (M00121)
  Siroheme biosynthesis, glutamyl-tRNA => siroheme (M00846)
